Organism: Cynara cardunculus var. scolymus. Proteins placed by automatic annotation (unreviewed entries).

Member: caffeoyl-CoA O-methyltransferase (EC 2.1.1.104). Genes: Ccrd_004659 (A0A118JVM7), Ccrd_012619 (A0A118K5F3)
  (E)-caffeoyl-CoA + S-adenosyl-L-methionine = (E)-feruloyl-CoA + S-adenosyl-L-homocysteine + H(+) [RHEA:16925]
Other members. Genes: Ccrd_019031 (A0A103Y543), Ccrd_012618 (A0A103YH44), Ccrd_012615 (A0A103YH46), Ccrd_012617 (A0A103YH50), Ccrd_012616 (A0A103YH54), Ccrd_012052 (A0A103YIB2), Ccrd_012620 (A0A118K5E8), Ccrd_012621 (A0A118K5G1)

Pathway: phenylpropanoid biosynthesis (aromatic compound metabolism) in Cynara cardunculus var. scolymus.
